ABC transporters - Flavobacterium pectinovorum
KEGG pathway fpec02010
Organism: Flavobacterium pectinovorum (Prokaryotes > Bacteria > Bacteroidota > Flavobacterium)
Projected from a reference pathway through KEGG orthologs, so not all of it need apply to this organism.
Class: Environmental Information Processing > Membrane transport

The ATP-binding cassette (ABC) transporters form one of the largest known protein families, and are widespread in bacteria, archaea, and eukaryotes. They couple ATP hydrolysis to active transport of a wide variety of substrates such as ions, sugars, lipids, sterols, peptides, proteins, and drugs. The structure of a prokaryotic ABC transporter usually consists of three components; typically two integral membrane proteins each having six transmembrane segments, two peripheral proteins that bind and hydrolyze ATP, and a periplasmic (or lipoprotein) substrate-binding protein. Many of the genes for the three components form operons as in fact observed in many bacterial and archaeal genomes. On the other hand, in a typical eukaryotic ABC transporter, the membrane spanning protein and the ATP-binding protein are fused, forming a multi-domain protein with the membrane-spanning domain (MSD) and the nucleotide-binding domain (NBD).

[Interactions and regulation (reference wiring, genes placed by orthology)]
Key: -> activation, -| inhibition, => induced expression, =| repressed expression, --- binding, -+- dissociation, ..> indirect effect, -/- lost interaction, ... state change.
Nitrate/Nitrite/Cyanate is linked to the complex of Q1W71_09285 [nrtC] + ntrB + Q1W71_09295 [nrtA] (relation type not given)
Lipopolysaccharide is linked to the complex of Q1W71_13520 [wzt] + Q1W71_13525 [wzm] (relation type not given)
Molybdate is linked to Q1W71_01160 [modF] (relation type not given)
Lipoprotein is linked to Q1W71_14715 [lolC_E_F]/Q1W71_17575 [lolC_E_F] (relation type not given)
Lipopolysaccharide is linked to the complex of lptB + Q1W71_11680 [lptG] + Q1W71_23440 [lptF] (relation type not given)
Betaine/Choline/L-Proline is linked to the complex of Q1W71_05550 [opuA] + Q1W71_05545 [opuC] (relation type not given)
L-Valine/L-Leucine/L-Isoleucine is linked to Q1W71_05970 [livK] (relation type not given)
D-Methionine is linked to the complex of metN + metI + metQ (relation type not given)
Phospholipid is linked to the complex of Q1W71_07075 [mlaF]/Q1W71_14230 [mlaF] + Q1W71_07070 [mlaE]/Q1W71_14225 [mlaE] + Q1W71_07080 [mlaD]/Q1W71_08915 [mlaD] (relation type not given)

[Genes]
Q1W71_09295: CmpA/NrtA family ABC transporter substrate-binding protein [K15576]
ntrB (Q1W71_09290): nitrate ABC transporter permease [K15577]
Q1W71_09285: ABC transporter ATP-binding protein [K15578; EC 7.3.2.4]
Q1W71_01160: ATP-binding cassette domain-containing protein [K05776]
Q1W71_05545: glycine betaine ABC transporter substrate-binding protein [K05845]
Q1W71_05550: ABC transporter ATP-binding protein [K05847; EC 7.6.2.9]
Q1W71_07080: MlaD family protein [K02067]
Q1W71_08915: MlaD family protein [K02067]
Q1W71_07070: ABC transporter permease [K02066]
Q1W71_14225: ABC transporter permease [K02066]
Q1W71_07075: ABC transporter ATP-binding protein [K02065]
Q1W71_14230: ATP-binding cassette domain-containing protein [K02065]
Q1W71_05970: ABC transporter substrate-binding protein [K01999]
metQ (Q1W71_05935): methionine ABC transporter substrate-binding lipoprotein MetQ [K02073]
metI (Q1W71_05940): methionine ABC transporter permease MetI [K02072]
metN (Q1W71_05945): methionine ABC transporter ATP-binding protein MetN [K02071]
Q1W71_13525: ABC transporter permease [K09690]
Q1W71_13520: ABC transporter ATP-binding protein [K09691; EC 7.5.2.14]
Q1W71_14715: FtsX-like permease family protein [K09808]
Q1W71_17575: ABC transporter permease [K09808]
Q1W71_23440: LptF/LptG family permease [K07091]
Q1W71_11680: LptF/LptG family permease [K11720]
lptB (Q1W71_13360): LPS export ABC transporter ATP-binding protein [K06861; EC 7.5.2.5]
Q1W71_15215: permease-like cell division protein FtsX [K09811]
Q1W71_24195: ATP-binding cassette domain-containing protein [K09812]
Q1W71_12535: ABC transporter ATP-binding protein [K11085; EC 7.5.2.6]
Q1W71_23970: ABC transporter ATP-binding protein [K18889]
Q1W71_09510: ABC transporter ATP-binding protein [K18890]
Q1W71_15055: peptidase domain-containing ABC transporter [K20344]
